MapMan bin: Protein homeostasis > proteolysis > serine-type peptidase activities > chloroplast Clp-type protease complex > proteolytic core component ClpP1/3-6
Species: Micromonas commoda
Database: MapMan bin assignment (PLAZA 5.0)
Identifier: 19.4.2.9.1
Parent bin: Protein homeostasis > proteolysis > serine-type peptidase activities > chloroplast Clp-type protease complex

Genes assigned to this bin (2):
- MCO01G339
- MCO01G374
